Organism: Pukyongia salina RR4-38, genome GCF_002966125.1 (Bacteroidota); 15 of 20 orthologous groups of one pathway present.

- PurF, Glutamine phosphoribosylpyrophosphate amidotransferase (COG0034; EC 2.4.2.14): C5O00_RS04880 (WP_105215453.1, 632 aa)
- PurD, Phosphoribosylamine-glycine ligase (COG0151; EC 6.3.4.13): C5O00_RS05395 (WP_105215608.1, 424 aa)
- PurN, Folate-dependent phosphoribosylglycinamide formyltransferase (COG0299; EC 2.1.2.2): C5O00_RS04865 (WP_105215447.1, 193 aa)
- PurL1, Phosphoribosylformylglycinamidine (FGAM) synthase, synthetase domain (COG0046; EC 6.3.5.3): C5O00_RS14370 (WP_105217516.1, 1220 aa)
- PurL2, Phosphoribosylformylglycinamidine (FGAM) synthase, glutamine amidotransferase domain (COG0047; EC 6.3.5.3): C5O00_RS14370 (WP_105217516.1, 1220 aa)
- PurM, Phosphoribosylaminoimidazole (AIR) synthetase (COG0150; EC 6.3.3.1): C5O00_RS09295 (WP_105216599.1, 393 aa)
- PurK, Phosphoribosylaminoimidazole carboxylase (NCAIR synthetase) (COG0026; EC 6.3.4.18): C5O00_RS02520 (WP_105214660.1, 385 aa)
- PurE, Phosphoribosylcarboxyaminoimidazole (NCAIR) mutase (COG0041; EC 5.4.99.18): C5O00_RS02525 (WP_105214662.1, 160 aa)
- PurC, Phosphoribosylaminoimidazole-succinocarboxamide (SAICAR) synthase (COG0152; EC 6.3.2.6): C5O00_RS11855 (WP_105217065.1, 317 aa)
- PurB, Adenylosuccinate lyase (COG0015; EC 4.3.2.2): C5O00_RS14150 (WP_105217476.1, 447 aa)
- PurH, Phosphoribosylaminoimidazolecarboxamide formyltransferase (AICAR transformylase) (COG0138; EC 2.1.2.3): C5O00_RS07805 (WP_105216325.1, 510 aa)
- PurA, Adenylosuccinate synthase (COG0104; EC 6.3.4.4): C5O00_RS00800 (WP_105214055.1, 423 aa)
- GuaB, IMP dehydrogenase/GMP reductase (COG0516; EC 1.1.1.205): C5O00_RS09985 (WP_105216722.1, 490 aa)
- GuaA1, GMP synthase, glutamine amidotransferase domain (COG0518; EC 6.3.5.2): C5O00_RS01095 (WP_105214165.1, 509 aa)
- GuaA2, GMP synthase, PP-ATPase domain/subunit (COG0519; EC 6.3.5.2): C5O00_RS01095 (WP_105214165.1, 509 aa)
Not found in this genome: PurT (COG0027), PurU (COG0788), PurS (COG1828), PurP (COG1759), PurO (COG3363)

Pathway or system: Purine biosynthesis.
